Organism: Sulfuritalea hydrogenivorans sk43H. Proteins placed by automatic annotation (unreviewed entries).

Sub-pathway: 1-deoxy-D-xylulose 5-phosphate from D-glyceraldehyde 3-phosphate and pyruvate
Step 1 of 1: 1-deoxy-D-xylulose-5-phosphate synthase (EC 2.2.1.7). Genes: dxs (SUTH_02689, W0SL12)
  D-glyceraldehyde 3-phosphate + pyruvate + H(+) = 1-deoxy-D-xylulose 5-phosphate + CO2 [RHEA:12605]

Pathway: 1-deoxy-D-xylulose 5-phosphate biosynthesis (metabolic intermediate biosynthesis) in Sulfuritalea hydrogenivorans sk43H.
